Cellular respiration > oxidative phosphorylation > cytochrome c oxidase complex > core components > component COX2
Musa acuminata, MapMan bin assignment (PLAZA 5.0)

Identifier: 2.4.5.1.2
Parent bin: Cellular respiration > oxidative phosphorylation > cytochrome c oxidase complex > core components

Genes assigned to this bin (1):
- mito11_g00080
